Clusters of the STRING functional association network
Organism: Pseudomonas entomophila L48

Mixed, incl. DHHA1 domain: PSEEN_RS25965, PSEEN_RS06395, PSEEN_RS10070, PSEEN_RS10470, alaS
Aminoacyl-tRNA synthetase: glyS, glyQ, tag, argS, tyrS, PSEEN_RS04560, hisS, metG, thrS, pheS, pheT, cysS, serS, aspS, proS, valS, ileS, leuS
Mixed, incl. NADH:quinone oxidoreductase, FMN-dependent, and Cyclophilin type peptidyl-prolyl cis-trans isomerase/CLD: azoR-2, PSEEN_RS18285, PSEEN_RS18290, PSEEN_RS18295, ppiA, PSEEN_RS18305
Mixed, incl. Glycine betaine biosynthetic process, and Thioredoxin: PSEEN_RS00050, PSEEN_RS00055, trxC, selO, mscK, cvrA, betA, betB, betI, PSEEN_RS03930
Glycine betaine biosynthetic process: PSEEN_RS00050, betA, betB, betI, PSEEN_RS03930
Aminoacyl-tRNA synthetase: argS, tyrS, PSEEN_RS04560, hisS, metG, thrS, pheS, pheT, aspS, proS, valS, ileS, leuS
O-Antigen nucleotide sugar biosynthesis, and Polysaccharide biosynthetic process: PSEEN_RS01110, rmlD, rmlC, rmlA, rmlB, rffA, PSEEN_RS01150, PSEEN_RS01160, PSEEN_RS01170, PSEEN_RS02680, PSEEN_RS02685, wzz, PSEEN1496, PSEEN_RS06950, PSEEN_RS06955, PSEEN_RS06960, PSEEN_RS06965, wbjC, wecB, PSEEN_RS06980, wbpV, PSEEN_RS06990, PSEEN_RS06995, galU, galE, PSEEN_RS11340, PSEEN_RS11345, PSEEN_RS11350, PSEEN_RS11355, PSEEN_RS11360, PSEEN_RS11365, PSEEN_RS11375, PSEEN2448, PSEEN_RS11385, PSEEN_RS11390, PSEEN_RS11395, PSEEN_RS11400, PSEEN_RS13640, PSEEN_RS13645, PSEEN_RS13655, PSEEN_RS15510, PSEEN_RS15520, PSEEN_RS15525, PSEEN_RS15530, PSEEN_RS15535, PSEEN_RS15540, PSEEN_RS17240, PSEEN_RS17245, PSEEN_RS17660, PSEEN_RS17665, algD, algA, rmlA-2, rmlB-2, algC
O-Antigen nucleotide sugar biosynthesis, and Polysaccharide biosynthetic process: PSEEN_RS01110, rmlD, rmlC, rmlA, rmlB, rffA, PSEEN_RS01150, PSEEN_RS01160, PSEEN_RS01170, PSEEN_RS02680, PSEEN_RS02685, wzz, PSEEN1496, PSEEN_RS06950, PSEEN_RS06955, PSEEN_RS06960, PSEEN_RS06965, wbjC, wecB, PSEEN_RS06980, wbpV, PSEEN_RS06990, PSEEN_RS06995, galU, galE, PSEEN_RS11340, PSEEN_RS11345, PSEEN_RS11350, PSEEN_RS11355, PSEEN_RS11360, PSEEN_RS11365, PSEEN_RS11375, PSEEN2448, PSEEN_RS11385, PSEEN_RS11390, PSEEN_RS11395, PSEEN_RS11400, PSEEN_RS13640, PSEEN_RS13645, PSEEN_RS13655, PSEEN_RS17240, PSEEN_RS17245, PSEEN_RS17660, PSEEN_RS17665, algD, algA, rmlA-2, rmlB-2, algC
Mixed, incl. O-Antigen nucleotide sugar biosynthesis, and Extracellular polysaccharide metabolic process: PSEEN_RS01110, rmlD, rmlC, rmlA, rmlB, rffA, PSEEN_RS01150, PSEEN_RS01160, PSEEN_RS01170, PSEEN_RS02680, PSEEN_RS02685, wzz, PSEEN1496, PSEEN_RS06950, PSEEN_RS06955, PSEEN_RS06960, PSEEN_RS06965, wbjC, wecB, PSEEN_RS06980, wbpV, PSEEN_RS06990, PSEEN_RS06995, galU, galE, PSEEN_RS11400, PSEEN_RS13640, PSEEN_RS13645, PSEEN_RS13655, PSEEN_RS17240, PSEEN_RS17245, PSEEN_RS17660, PSEEN_RS17665, algD, algA, rmlA-2, rmlB-2, algC
O-Antigen nucleotide sugar biosynthesis, and Extracellular polysaccharide metabolic process: PSEEN_RS01110, rmlD, rmlC, rmlA, rmlB, rffA, PSEEN_RS01150, PSEEN_RS01160, PSEEN_RS01170, PSEEN_RS02680, PSEEN_RS02685, galU, galE, PSEEN_RS11400, PSEEN_RS13640, PSEEN_RS13645, PSEEN_RS13655, PSEEN_RS17240, PSEEN_RS17245, PSEEN_RS17660, PSEEN_RS17665, algD, algA, rmlA-2, rmlB-2, algC
Mixed, incl. Galactose metabolism, and Extracellular polysaccharide metabolic process: PSEEN_RS02685, galU, galE, PSEEN_RS11400, PSEEN_RS13640, PSEEN_RS13645, PSEEN_RS13655, PSEEN_RS17240, PSEEN_RS17245, PSEEN_RS17660, PSEEN_RS17665, algD, algA, algC
Extracellular polysaccharide metabolic process, and Chain length determinant protein: PSEEN_RS11400, PSEEN_RS13640, PSEEN_RS13645, PSEEN_RS13655, PSEEN_RS17660, PSEEN_RS17665
tRNA synthetases class I (M), and DALR anticodon binding: argS, PSEEN_RS04560, metG, proS, ileS, leuS
Polyketide sugar unit biosynthesis, and GDP-mannose 4,6 dehydratase: PSEEN_RS01110, rmlD, rmlC, rmlA, rmlB, rffA, PSEEN_RS01150, PSEEN_RS01160, PSEEN_RS01170, PSEEN_RS02680, rmlA-2, rmlB-2
Polyketide sugar unit biosynthesis: rmlD, rmlC, rmlA, rmlB, rmlA-2, rmlB-2
Mixed, incl. GDP-mannose 4,6 dehydratase, and DegT/DnrJ/EryC1/StrS aminotransferase: PSEEN_RS01110, rffA, PSEEN_RS01150, PSEEN_RS01160, PSEEN_RS01170
O antigen metabolic process, and Glycosyltransferase subfamily 4-like, N-terminal domain: PSEEN_RS06950, PSEEN_RS06960, PSEEN_RS06965, wbjC, wecB, PSEEN_RS06980, wbpV, PSEEN_RS06990, PSEEN_RS06995
Mixed, incl. dTDP-4-dehydrorhamnose 3,5-epimerase activity, and Polysaccharide biosynthesis protein, CapD-like domain: PSEEN_RS06950, PSEEN_RS06960, PSEEN_RS06965, wbjC, wecB
Mixed, incl. Glycosyl transferase, family 1, and Glycosyl transferase family 2: PSEEN_RS11340, PSEEN_RS11345, PSEEN_RS11350, PSEEN_RS11355, PSEEN_RS11360, PSEEN_RS11365, PSEEN_RS11375, PSEEN2448, PSEEN_RS11385, PSEEN_RS11390, PSEEN_RS11395
Glycosyl transferase, family 1, and Cellulose metabolic process: PSEEN_RS11375, PSEEN2448, PSEEN_RS11385, PSEEN_RS11390, PSEEN_RS11395
Mixed, incl. lipid-A-disaccharide synthase activity, and Glycosylation: PSEEN_RS15520, PSEEN_RS15525, PSEEN_RS15530, PSEEN_RS15535, PSEEN_RS15540
Mixed, incl. Iron-sulfur cluster-binding domain, and DegT/DnrJ/EryC1/StrS aminotransferase: PSEEN_RS11480, PSEEN_RS25800, PSEEN_RS11490, PSEEN_RS11495, PSEEN_RS11500, PSEEN_RS11505, PSEEN_RS11515, PSEEN_RS11525
Mixed, incl. NAD(P)H-binding , and Nitroreductase: PSEEN_RS12590, PSEEN_RS12595, PSEEN2715, PSEEN_RS12600, PSEEN_RS12615
Mixed, incl. ACT domain , and GDSL lipase/esterase: PSEEN_RS05220, argP, PSEEN_RS05230, PSEEN_RS05235, PSEEN_RS11935, PSEEN_RS11940, PSEEN_RS11945
Mixed, incl. Lysine biosynthesis, and DNA integration: lysA-1, rnk, PSEEN_RS26430, cyaY, lptM, lysA-2, dapF, PSEEN_RS24815, xerC, PSEEN_RS24830, PSEEN_RS24835, PSEEN_RS24840
Mixed, incl. Diaminopimelate decarboxylase, LysA, and DNA integration: lysA-1, lptM, lysA-2, dapF, PSEEN_RS24815, xerC
Mixed, incl. Phosphate ion transport, and Phosphotransferase activity, phosphate group as acceptor: ppa, PSEEN_RS02935, PSEEN_RS02940, PSEEN_RS02945, eutC, eutB, eat, PSEEN_RS02970, mpl, ubiX, PSEEN_RS02985, PSEEN_RS02990, selU, PSEEN_RS04610, phnC, PSEEN_RS04620, phnE, pitA, mnmC, pap, ppk2, PSEEN_RS13315, PSEEN_RS14025, PSEEN_RS14705, PSEEN_RS16015, PSEEN_RS16020, PSEEN_RS16025, PSEEN_RS17100, phnN, PSEEN_RS20035, sfsA, PSEEN_RS22770, PSEEN_RS24040, mutY, PSEEN_RS24050, PSEEN_RS24060, PSEEN_RS24065, PSEEN_RS24075, ubiD, ppx, ppk, phoU, pstB, pstA, pstC, pstS, PSEEN_RS25320, PSEEN_RS25325
Mixed, incl. Phosphate ion transport, and Phosphotransferase activity, phosphate group as acceptor: ppa, PSEEN_RS02935, PSEEN_RS02940, PSEEN_RS02945, eutC, eutB, eat, PSEEN_RS02970, mpl, ubiX, PSEEN_RS02985, PSEEN_RS02990, selU, PSEEN_RS04610, phnC, PSEEN_RS04620, phnE, pitA, mnmC, pap, ppk2, PSEEN_RS13315, PSEEN_RS14025, PSEEN_RS14705, PSEEN_RS16015, PSEEN_RS16020, PSEEN_RS16025, PSEEN_RS17100, phnN, PSEEN_RS20035, PSEEN_RS22770, ubiD, ppx, ppk, phoU, pstB, pstA, pstC, pstS, PSEEN_RS25320, PSEEN_RS25325
Mixed, incl. Phosphate ion transport, and Phosphotransferase activity, phosphate group as acceptor: ppa, selU, PSEEN_RS04610, phnC, PSEEN_RS04620, phnE, pitA, mnmC, pap, ppk2, PSEEN_RS13315, PSEEN_RS14025, PSEEN_RS14705, PSEEN_RS16015, PSEEN_RS16020, PSEEN_RS16025, phnN, PSEEN_RS22770, ppx, ppk, phoU, pstB, pstA, pstC, pstS, PSEEN_RS25320, PSEEN_RS25325
Mixed, incl. Phosphate ion transport, and Polyphosphate kinase 2 (PPK2): ppa, pitA, pap, ppk2, PSEEN_RS14025, PSEEN_RS14705, PSEEN_RS22770, ppx, ppk, phoU, pstB, pstA, pstC, pstS, PSEEN_RS25320, PSEEN_RS25325
Phosphate ion transport, and PBP superfamily domain: pitA, PSEEN_RS14025, PSEEN_RS14705, phoU, pstB, pstA, pstC, pstS, PSEEN_RS25320, PSEEN_RS25325
PBP domain, and Phosphate ion transmembrane transport: PSEEN_RS14025, pstB, pstA, pstC, pstS
Polyphosphate kinase 2, PA0141, and Polyphosphate kinase activity: ppa, ppk2, ppx, ppk
ABC-type phosphonate transporter activity, and Phosphate/phosphite/phosphonate ABC transporter, periplasmic binding protein: PSEEN_RS04610, phnC, PSEEN_RS04620, phnE, PSEEN_RS13315
Mixed, incl. Ethanolamine metabolic process, and Glycerophosphodiester phosphodiesterase domain: PSEEN_RS02935, PSEEN_RS02940, PSEEN_RS02945, eutC, eutB, eat, PSEEN_RS02970, mpl, ubiX, PSEEN_RS02985, PSEEN_RS02990, PSEEN_RS17100, PSEEN_RS20035, ubiD
Ethanolamine metabolic process, and Glycerophosphodiester phosphodiesterase domain: eutC, eutB, eat, PSEEN_RS17100, PSEEN_RS20035
Mixed, incl. GAF domain, and Flavoprotein: PSEEN_RS02970, mpl, ubiX, PSEEN_RS02985, PSEEN_RS02990, ubiD
Mixed, incl. AsmA, and NUDIX domain: sfsA, PSEEN_RS24040, mutY, PSEEN_RS24050, PSEEN_RS24060, PSEEN_RS24065, PSEEN_RS24075
Mixed, incl. Protein catabolic process, and Peptidoglycan catabolic process: PSEEN_RS01460, PSEEN_RS01465, greA, PSEEN_RS03620, PSEEN_RS07365, cspD, clpS, clpA, bpt, aat, PSEEN_RS16365, PSEEN_RS16370, PSEEN_RS16375, PSEEN_RS16385, PSEEN_RS16390, PSEEN_RS18310, PSEEN_RS22255, PSEEN_RS22260, arfA, PSEEN_RS22285, mltA
Mixed, incl. Leucyltransferase activity, and Protein unfolding: greA, PSEEN_RS03620, cspD, clpS, clpA, bpt, aat, PSEEN_RS16365, PSEEN_RS16370, PSEEN_RS16375, PSEEN_RS16385, PSEEN_RS16390, PSEEN_RS18310, mltA
